DNA replication - Pelagerythrobacter marensis
KEGG pathway amx03030
Organism: Pelagerythrobacter marensis (Prokaryotes > Bacteria > Alphaproteobacteria > Pelagerythrobacter)
The steps and any description are KEGG's general ones. This genome's genes are matched to them by orthology.
Class: Genetic Information Processing > Replication and repair

[Genes]
* AM2010_2399: DNA polymerase III subunit epsilon [K02342; EC 2.7.7.7]
* AM2010_2251: DNA polymerase III epsilon subunit [K02342; EC 2.7.7.7]
* AM2010_1444: Exonuclease RNase T and DNA polymerase III [K02342; EC 2.7.7.7]
* AM2010_593: DNA polymerase III alpha subunit [K02337; EC 2.7.7.7]
* AM2010_708: DNA polymerase III subunit gamma/tau [K02343; EC 2.7.7.7]
* AM2010_953: DNA polymerase III delta prime subunit [K02341; EC 2.7.7.7]
* AM2010_2330: DNA polymerase III subunit delta [K02340; EC 2.7.7.7]
* AM2010_1756: DNA polymerase III subunit chi [K02339; EC 2.7.7.7]
* AM2010_1140: DNA polymerase III subunit beta [K02338; EC 2.7.7.7]
* AM2010_2649: Replicative DNA helicase [K02314; EC 5.6.2.3]
* AM2010_830: DNA primase [K02316; EC 2.7.7.101]
* AM2010_1751: Single-stranded DNA-binding protein [K03111]
* AM2010_390: Ribonuclease H [K03469; EC 3.1.26.4]
* AM2010_1155: ribonuclease HII [K03470; EC 3.1.26.4]
* AM2010_1995: DNA polymerase [K02335; EC 2.7.7.7]
* AM2010_1405: NAD-dependent DNA ligase LigA [K01972; EC 6.5.1.2]
